Glycosylphosphatidylinositol (GPI)-anchor biosynthesis - Uloborus diversus
KEGG pathway udv00563
Organism: Uloborus diversus (Eukaryotes > Animals > other Arthropods > Chelicerates)
The steps and any description are KEGG's general ones. This genome's genes are matched to them by orthology.
Only part of this genome's gene assignments is listed here.
Class: Metabolism > Glycan biosynthesis and metabolism

Cell surface proteins can be attached to the cell membrane via the glycolipid structure called glycosylphosphatidylinositol (GPI) anchor. Hundreds of GPI-anchored proteins have been identified in many eukaryotes ranging from protozoa and fungi to mammals. All protein-linked GPI anchors share a common core structure, characterized by the substructure Man (a1-4) GlcN (a1-6) myo-inositol-1P-lipid. Biosynthesis of GPI anchors proceeds in three stages: (i) preassembly of a GPI precursor in the ER membrane, (ii) attachment of the GPI to the C-terminus of a newly synthesized protein in the lumen of the ER, and (iii) lipid remodeling and/or carbohydrate side-chain modifications in the ER and the Golgi. Defects of GPI anchor biosynthesis gene result in a genetic disorder, paroxysmal nocturnal hemoglobinuria.

GPI-anchor remodeling (module M00983, complete in this genome):
Step 1: C22970 => C22971. C22970 + H2O <=> C22971 + Hexadecanoic acid (R13398, EC 3.-.-.-). Catalysed by GPI inositol-deacylase: 129230461.
Step 2: C22971 => C22963. C22971 + H2O <=> C22963 + Ethanolamine phosphate (R13399, EC 3.1.-.-). Catalysed by ethanolamine phosphate phosphodiesterase: PGAP5 (129225969).
Step 3: C22963 => C22964. C22963 + H2O <=> C22964 + Unsaturated fatty acid (R13394, EC 3.1.1.-). Catalysed by post-GPI attachment to proteins factor 3: PGAP3 (129217057).
Step 4: C22964 => C22965. Reaction R13396.

GPI-anchor biosynthesis, core oligosaccharide (module M00065, partly present):
Step 1: 1-Phosphatidyl-D-myo-inositol => (GlcNAc)1 (Ino-P)1. UDP-N-acetyl-D-glucosamine + 1-Phosphatidyl-D-myo-inositol <=> UDP + G00143 (R05916, EC 2.4.1.198). Catalysed by phosphatidylinositol N-acetylglucosaminyltransferase subunit A: PIG-A (129234100); phosphatidylinositol N-acetylglucosaminyltransferase subunit H: PIG-H (129225143); phosphatidylinositol N-acetylglucosaminyltransferase subunit C: PIG-C (129234175); phosphatidylinositol N-acetylglucosaminyltransferase subunit Q: PIG-Q (129217284).
Step 2: (GlcNAc)1 (Ino-P)1 => (GlcN)1 (Ino-P)1. G00143 + H2O <=> G00144 + Acetate (R05917, EC 3.5.1.89). Catalysed by N-acetylglucosaminylphosphatidylinositol deacetylase: 129221251, 129233220.
Step 3: (GlcN)1 (Ino-P)1 => (GlcN)1 (Ino(acyl)-P)1. Reaction R05918.
Step 4: (GlcN)1 (Ino(acyl)-P)1 => (GlcN)1 (Ino(acyl)-P)1 (Man)1. Dolichyl phosphate D-mannose + G00145 <=> Dolichyl phosphate + G00146 (R05919, EC 2.4.1.-). Catalysed by GPI mannosyltransferase 1 subunit M: 129217031.
Step 5: (GlcN)1 (Ino(acyl)-P)1 (Man)1 <=> (GlcN)1 (Ino(acyl)-P)1 (Man)2. G00146 + Dolichyl phosphate D-mannose <=> G13128 + Dolichyl phosphate (R12350, EC 2.4.1.-). Catalysed by GPI mannosyltransferase 2: PIG-V (129234442).
Step 6: (GlcN)1 (Ino(acyl)-P)1 (Man)2 <=> (GlcN)1 (Ino(acyl)-P)1 (Man)2 (EtN)1 (P)1. G13128 + Phosphatidylethanolamine <=> G00148 + 1,2-Diacyl-sn-glycerol (R12351, EC 2.7.-.-). Catalysed by GPI ethanolamine phosphate transferase 1: PIG-N (129225626).
Step 7: (GlcN)1 (Ino(acyl)-P)1 (Man)2 (EtN)1 (P)1 => (GlcN)1 (Ino(acyl)-P)1 (Man)3 (EtN)1 (P)1. Dolichyl phosphate D-mannose + G00148 <=> Dolichyl phosphate + G00149 (R05922, EC 2.4.1.-). Catalysed by GPI mannosyltransferase 3: PIG-B (129217342).
Step 8: (GlcN)1 (Ino(acyl)-P)1 (Man)3 (EtN)1 (P)1 => (GlcN)1 (Ino(acyl)-P)1 (Man)3 (EtN)2 (P)2. Phosphatidylethanolamine + G00149 <=> 1,2-Diacyl-sn-glycerol + G13044 (R08107, EC 2.7.-.-). Catalysed by GPI ethanolamine phosphate transferase 2/3 subunit F: 129233690; GPI ethanolamine phosphate transferase 3 subunit O: PIG-O (129230458).
Step 9: (GlcN)1 (Ino(acyl)-P)1 (Man)3 (EtN)2 (P)2 => (GlcN)1 (Ino(acyl)-P)1 (Man)3 (EtN)3 (P)3. Phosphatidylethanolamine + G13044 <=> 1,2-Diacyl-sn-glycerol + G13152 (R12702, EC 2.7.-.-). Catalysed by GPI ethanolamine phosphate transferase 2/3 subunit F: 129233690; ethanolamine phosphate transferase 2 subunit G: PIG-G (129226911).

Further reactions:
(GlcN)1 (Ino(acyl)-P)1 (Man)4 (EtN)1 (P)1 + Phosphatidylethanolamine => (GlcN)1 (Ino(acyl)-P)1 (Man)4 (EtN)2 (P)2. Phosphatidylethanolamine + G00140 <=> 1,2-Diacyl-sn-glycerol + G00141 (R05923, EC 2.7.-.-). Catalysed by GPI ethanolamine phosphate transferase 2/3 subunit F: 129233690; GPI ethanolamine phosphate transferase 3 subunit O: PIG-O.
(GlcN)1 (Ino(acyl)-P)1 (Man)4 (EtN)2 (P)2 + Phosphatidylethanolamine => (GlcN)1 (Ino(acyl)-P)1 (Man)4 (EtN)3 (P)3. Phosphatidylethanolamine + G00141 <=> 1,2-Diacyl-sn-glycerol + G00151 (R05924, EC 2.7.-.-). Catalysed by GPI ethanolamine phosphate transferase 2/3 subunit F: 129233690; ethanolamine phosphate transferase 2 subunit G: PIG-G.
C22972 => Hexadecanoic acid + C22966. C22972 + H2O <=> C22966 + Hexadecanoic acid (R12687, EC 3.-.-.-). Catalysed by GPI inositol-deacylase: 129230461.
C22966 => C22967. C22966 + H2O <=> C22967 + Unsaturated fatty acid (R13395, EC 3.1.1.-). Catalysed by post-GPI attachment to proteins factor 3: PGAP3.

Other genes on the map:
GAA1 (129234376): GPI-anchor transamidase subunit GAA1 [K05289]
PIG-K (129222836): GPI-anchor transamidase subunit K [K05290]
PIG-S (129224148): GPI-anchor transamidase subunit S [K05291]
PIG-T (129228405): GPI-anchor transamidase subunit T [K05292]
PIG-U (129221271): GPI-anchor transamidase subunit U [K05293]

Modules complete in this genome:
GPI-anchor remodeling (M00983)
